One subsystem of Gut microbiome atlas model msp_1846, a genome-scale metabolic model of unclassified Faecalibacterium (metagenomic species pangenome msp_1846): 3 reactions.
The model file names no subsystems; reactions are grouped by the subsystem or pathway that their identifiers have in BiGG, VMH, KEGG or MetaCyc, so a group may be only a fragment of its pathway.

1. beta-D-Galactosyl-1,4-beta-D-glucosylceramide galactohydrolase, EC 3.2.1.23
   H2O + LacCer => beta D-Galactose + Glucocerebroside  (cytosol)

2. beta-D-Galactosyl-1,4-beta-D-glucosylceramide galactohydrolase, EC 3.2.1.23
   H2O + LacCer => Galactose + Glucocerebroside  (cytosol)

3. Digalactosylceramide galactohydrolase, EC 3.2.1.22
   H2O + Digalactosylceramide => Galactose + Cerebroside  (cytosol)

Subsystem: Sphingolipid metabolism